Target: Camkv
Organism: Mus musculus (translated from human by orthology)
Evidence: text mining, prediction, high-throughput screens or automatic expansion of pathway diagrams; not curated as such by hand
Identifier: Q3UHL1
Protein name: CaM kinase-like vesicle-associated protein

Text-mined or predicted regulation:
1. Cdk5 (Cyclin-dependent kinase 5) acts on Camkv [REACH; PMID 27796283, 28502042, 34814918]
2. Transcription factors without a cited paper, each regulates transcription of Camkv: E2f1, Hnf4a [PAZAR, DoRothEA confidence D]